L-proline degradation into L-glutamate in Agrobacterium albertimagni AOL15

Class: Amino-acid degradation. Proteins placed by automatic annotation (unreviewed entries).

Sub-pathway: L-glutamate from L-proline
Step 2 of 2: L-glutamate gamma-semialdehyde dehydrogenase (EC 1.2.1.88); proline dehydrogenase (EC 1.5.5.2). Genes: QWE_08501 (K2QG88)
  L-glutamate 5-semialdehyde + NAD(+) + H2O = L-glutamate + NADH + 2 H(+) [RHEA:30235]
  L-proline + a quinone = (S)-1-pyrroline-5-carboxylate + a quinol + H(+) [RHEA:23784]
